Dimethylallyl diphosphate biosynthesis in Chryseobacterium lacus

Class: Isoprenoid biosynthesis. Proteins placed by automatic annotation (unreviewed entries).

Other members. Genes: DQ356_06740 (A0A368N0T5)
